Hypusinylation

Organism: Caenorhabditis elegans
Source: Reactome R-CEL-204626; GO: peptidyl-hypusine biosynthetic process (GO:0008612)

Inferred computationally, by protein orthology, from the curated human pathway; names of forms and residue numbers follow that pathway's proteins.

Parent pathway: Gamma carboxylation, hypusinylation, hydroxylation, and arylsulfatase activation

Evidence (PubMed): 16452303

Steps, following the curated links (steps without a link are placed after those that make their inputs):

Step 1: EIF5A(Dhp) + 1,3-diaminopropane <=> EIF5A + spermidine
NADH + H+ + EIF5A(Dhp) + 1,3-diaminopropane -> NAD + EIF5A + SPM
Compartment: cytosol
Catalysed by: DHPS tetramer, deoxyhypusine synthase activity (EC 2.5.1.46)
Where:
  EIF5A(Dhp) = any of iff-2 {L-deoxyhypusine at 50}, Homologues of Dhp-K50-EIF5A2
  Homologues of Dhp-K50-EIF5A2 = any of iff-1 {L-deoxyhypusine at 50}, iff-2 {L-deoxyhypusine at 50}
  1,3-diaminopropane = trimethylenediamine
  EIF5A = any of iff-2, Homologues of EIF5A2
  Homologues of EIF5A2 = any of iff-1, iff-2
  SPM = spermidine(3+)
  DHPS tetramer = complex of 4 DHPS (dhps-1)
Evidence (PubMed): 12788913, 16452303

Step 2: EIF5A + spermidine <=> EIF5A(Dhp) + 1,3-diaminopropane
NAD + EIF5A + SPM -> NADH + H+ + EIF5A(Dhp) + 1,3-diaminopropane
Compartment: cytosol
Catalysed by: DHPS tetramer, deoxyhypusine synthase activity (EC 2.5.1.46)
Evidence (PubMed): 14622290, 7673224, 9188485, 16452303
Followed by: step 3

Step 3: EIF5A(Dhp) + O2 => EIF5A(Hyp)
NADH + H+ + O2 + EIF5A(Dhp) -> EIF5A(Hyp) + NAD + H2O
Compartment: cytosol
Catalysed by: DOHH:Fe++, deoxyhypusine monooxygenase activity (EC 1.14.99.29)
Where:
  EIF5A(Hyp) = any of Homologues of Hyp-K50-EIF5A2, iff-2 {hypusine at 50}
  Homologues of Hyp-K50-EIF5A2 = any of iff-1 {hypusine at 50}, iff-2 {hypusine at 50}
  DOHH:Fe++ = complex of 2 Fe2+, DOHH (dohh-1)
Evidence (PubMed): 14622290, 16533814, 17213197

Participating genes (4): dhps-1, dohh-1, iff-1, iff-2